Organism: Rattus norvegicus (translated from human by orthology)
Evidence: text mining, prediction, high-throughput screens or automatic expansion of pathway diagrams; not curated as such by hand

Text-mined or predicted regulation:
- Transcription factors without a cited paper, each regulates transcription of [this gene product]: A0A8I5ZMQ8 [ARACNe-GTEx, ENCODE-proximal, PAZAR, DoRothEA confidence D]; Mitf [PAZAR, DoRothEA confidence D]; Sp2 [ReMap, DoRothEA confidence D]

Target: Med20
Identifier: A0A0G2JXV5